ecModel_batch (Yeast-Species-GEMs, ec_Tetrapisispora_blattae_GEM): Reactions with no subsystem (part 5 of 16)
Organism: Henningerozyma blattae
3287 reactions and 553 genes.

759. taurcholate via ABC system
   ATP [cytoplasm] + H2O [cytoplasm] + taurocholic acid [cytoplasm] -> ADP [cytoplasm] + H+ [cytoplasm] + phosphate [cytoplasm] + taurocholic acid [vacuole]
   Genes: YBT1 [I2GWH4_TETBL]

760. 4-aminobutyrate transport
   gamma-aminobutyrate [extracellular] + H+ [extracellular] -> gamma-aminobutyrate [cytoplasm] + H+ [cytoplasm]
   Genes: PUT4 [I2H0N7_TETBL]

761. adenine transport
   adenine [extracellular] + H+ [extracellular] -> adenine [cytoplasm] + H+ [cytoplasm]
   Genes: FCY2 [I2H1K6_TETBL] or FCY21 [YER060W] or FCY22 [YER060W-A] or TPN1 [I2H2X2_TETBL]

762. adenine transport
   adenine [cytoplasm] -> adenine [mitochondrion]

763. adenine transport (reversible)
   adenine [mitochondrion] -> adenine [cytoplasm]

764. adenosine transport
   adenosine [extracellular] + H+ [extracellular] -> adenosine [cytoplasm] + H+ [cytoplasm]
   Genes: FUN26 [I2GVV7_TETBL]

765. ADP/ATP transporter
   ADP [cytoplasm] + ATP [mitochondrion] -> ADP [mitochondrion] + ATP [cytoplasm]
   Genes: PET9 [I2H7E0_TETBL] or AAC3 [YBR085W]

766. allantoin uniport
   allantoin [extracellular] -> allantoin [cytoplasm]
   Genes: DAL4 [YIR028W]

767. ammonia transport
   ammonium [extracellular] -> ammonium [cytoplasm]
   Genes: ATO3 [I2GVA8_TETBL] or MEP1 [I2H1E1_TETBL] or MEP2 [I2GXT7_TETBL] or MEP3 [YPR138C]

768. biotin uptake
   biotin [extracellular] + H+ [extracellular] -> biotin [cytoplasm] + H+ [cytoplasm]
   Genes: VHT1 [I2H973_TETBL]

769. choline transport
   choline [extracellular] + H+ [extracellular] -> choline [cytoplasm] + H+ [cytoplasm]
   Genes: HNM1 [I2GV45_TETBL]

770. choline transport (reversible)
   choline [cytoplasm] -> choline [cell envelope]
   Genes: HNM1 [I2GV45_TETBL]

771. choline transport
   choline [cell envelope] -> choline [cytoplasm]
   Genes: HNM1 [I2GV45_TETBL]

772. coenzyme A transport
   CoA [cytoplasm] -> CoA [mitochondrion]
   Genes: LEU5 [I2GZB5_TETBL]

773. cytidine transport
   cytidine [extracellular] + H+ [extracellular] -> cytidine [cytoplasm] + H+ [cytoplasm]
   Genes: FUN26 [I2GVV7_TETBL]

774. cytosine transport
   cytosine [extracellular] + H+ [extracellular] -> cytosine [cytoplasm] + H+ [cytoplasm]
   Genes: FCY2 [I2H1K6_TETBL] or FCY21 [YER060W] or FCY22 [YER060W-A] or TPN1 [I2H2X2_TETBL]

775. fadH2 transport
   FADH2 [mitochondrion] -> FADH2 [cytoplasm]
   Genes: FLX1 [I2H750_TETBL]

776. glycogen vacuolar 'transport' via autophagy
   glycogen [cytoplasm] -> glycogen [vacuole]

777. GTP/GDP translocase
   GDP [mitochondrion] + GTP [cytoplasm] + H+ [cytoplasm] -> GDP [cytoplasm] + GTP [mitochondrion] + H+ [mitochondrion]
   Genes: GGC1 [I2H7J5_TETBL]

778. inositol transport
   H+ [extracellular] + myo-inositol [extracellular] -> H+ [cytoplasm] + myo-inositol [cytoplasm]
   Genes: ITR1 [YDR497C] or ITR2 [I2GZU4_TETBL]

779. myo-inositol transport, cytoplasm-ER membrane
   myo-inositol [cytoplasm] -> myo-inositol [endoplasmic reticulum membrane]

780. myo-inositol transport, cytoplasm-ER membrane (reversible)
   myo-inositol [endoplasmic reticulum membrane] -> myo-inositol [cytoplasm]

781. myo-Inositol:oxygen oxidoreductase, EC 1.13.99.1
   myo-inositol + oxygen -> H+ + H2O + D-glucuronate  (cytoplasm)
   Genes: I2GUL8_TETBL

782. iron (II) transport
   iron(2+) [extracellular] -> iron(2+) [cytoplasm]
   Genes: FET4 [I2GYV8_TETBL] or FET3 [I2H2Y9_TETBL]

783. L-cystine transport
   H+ [vacuole] + L-cystine [vacuole] -> H+ [cytoplasm] + L-cystine [cytoplasm]
   Genes: ERS1 [I2H950_TETBL]

784. N,N'-diformyldityrosine transport
   N,N'-diformyldityrosine [cytoplasm] -> N,N'-diformyldityrosine [extracellular]
   Genes: DTR1 [I2GYT2_TETBL]

785. NAD transport
   NAD [cytoplasm] -> NAD [mitochondrion]
   Genes: YEA6 [YEL006W] or YIA6 [I2GUU8_TETBL]

786. NAD transport
   dAMP [mitochondrion] + NAD [cytoplasm] -> dAMP [cytoplasm] + NAD [mitochondrion]
   Genes: YIA6 [I2GUU8_TETBL]

787. NAD transport
   AMP [mitochondrion] + NAD [cytoplasm] -> AMP [cytoplasm] + NAD [mitochondrion]
   Genes: YIA6 [I2GUU8_TETBL]

788. NAD transport
   dGMP [mitochondrion] + NAD [cytoplasm] -> dGMP [cytoplasm] + NAD [mitochondrion]
   Genes: YIA6 [I2GUU8_TETBL]

789. ornithine transport
   H+ [cytoplasm] + ornithine [mitochondrion] -> H+ [mitochondrion] + ornithine [cytoplasm]
   Genes: ORT1 [I2GVB0_TETBL]

790. orntithine transport (reversible)
   H+ [cytoplasm] + ornithine [cytoplasm] -> H+ [extracellular] + ornithine [extracellular]
   Genes: CAN1 [YEL063C] or GAP1 [YKR039W]

791. orntithine transport
   H+ [extracellular] + ornithine [extracellular] -> H+ [cytoplasm] + ornithine [cytoplasm]
   Genes: CAN1 [YEL063C] or GAP1 [YKR039W]

792. phosphate transport
   H+ [extracellular] + phosphate [extracellular] -> H+ [cytoplasm] + phosphate [cytoplasm]
   Genes: PHO87 [I2H1Z6_TETBL] or PHO90 [YJL198W] or PHO84 [I2GYD4_TETBL] or PHO91 [YNR013C]

793. phosphate transport
   H+ [cytoplasm] + phosphate [cytoplasm] -> H+ [mitochondrion] + phosphate [mitochondrion]
   Genes: PIC2 [I2H3G1_TETBL] or MIR1 [I2H3A4_TETBL]

794. S-adenosyl-L-methionine transport
   H+ [extracellular] + S-adenosyl-L-methionine [extracellular] -> H+ [cytoplasm] + S-adenosyl-L-methionine [cytoplasm]
   Genes: SAM3 [YPL274W]

795. S-methylmethionine permease
   H+ [extracellular] + S-methyl-L-methionine [extracellular] -> H+ [cytoplasm] + S-methyl-L-methionine [cytoplasm]
   Genes: MMP1 [YLL061W]

796. sodium proton antiporter
   H+ [extracellular] + sodium [cytoplasm] -> H+ [cytoplasm] + sodium [extracellular]
   Genes: NHX1 [I2H4P2_TETBL] or NHA1 [I2GVQ2_TETBL]

797. sulfate uniport
   sulphate [extracellular] -> sulphate [cytoplasm]
   Genes: SUL1 [YBR294W] or SUL2 [I2H642_TETBL]

798. thiamine transport
   H+ [extracellular] + thiamine [extracellular] -> H+ [cytoplasm] + thiamine [cytoplasm]
   Genes: THI7 [YLR237W] or NRT1 [YOR071C] or THI72 [I2H7L1_TETBL]

799. thiaminase
   H2O + thiamine -> 4-amino-5-hydroxymethyl-2-methylpyrimidine + 5-(2-hydroxyethyl)-4-methylthiazole + H+  (cytoplasm)

800. UDPgalactose transport
   UDP-D-galactose [cytoplasm] -> UDP-D-galactose [Golgi]
   Genes: HUT1 [I2H6V1_TETBL]

801. uracil transport
   H+ [extracellular] + uracil [extracellular] -> H+ [cytoplasm] + uracil [cytoplasm]
   Genes: FUR4 [YBR021W]

802. yUMP synthetase, EC 5.4.99.-, 5.4.99.25, 5.4.99.44, 5.4.99.45
   ribose-5-phosphate + uracil -> H2O + pseudouridine 5'-phosphate  (cytoplasm)
   Genes: DEG1 [I2H0H2_TETBL] or PUS4 [I2GWS5_TETBL] or PUS1 [I2GWA5_TETBL]

803. yUMP synthetase (reversible), EC 5.4.99.-, 5.4.99.25, 5.4.99.44, 5.4.99.45
   H2O + pseudouridine 5'-phosphate -> ribose-5-phosphate + uracil  (cytoplasm)
   Genes: DEG1 [I2H0H2_TETBL] or PUS4 [I2GWS5_TETBL] or PUS1 [I2GWA5_TETBL]

804. pyrimidine-nucleoside phosphorylase (uracil) (reversible)
   alpha-D-ribose 1-phosphate(2-) + uracil -> phosphate + uridine  (cytoplasm)

805. pyrimidine-nucleoside phosphorylase (uracil)
   phosphate + uridine -> alpha-D-ribose 1-phosphate(2-) + uracil  (cytoplasm)

806. uridine transport
   H+ [extracellular] + uridine [extracellular] -> H+ [cytoplasm] + uridine [cytoplasm]
   Genes: FUI1 [I2H768_TETBL]

807. UTP transport
   FMN [mitochondrion] + H+ [cytoplasm] + UMP [mitochondrion] + UTP [cytoplasm] -> FMN [cytoplasm] + H+ [mitochondrion] + UMP [cytoplasm] + UTP [mitochondrion]
   Genes: RIM2 [I2GYU1_TETBL]

808. UTP/UMP antiport
   2 H+ [cytoplasm] + UMP [mitochondrion] + UTP [cytoplasm] -> 2 H+ [mitochondrion] + UMP [cytoplasm] + UTP [mitochondrion]
   Genes: RIM2 [I2GYU1_TETBL]

809. water diffusion
   H2O [extracellular] -> H2O [cytoplasm]
   Genes: AQY1 [I2H8R6_TETBL]

810. 4-amino-5-hydroxymethyl-2-methylpyrimidine synthetase
   5'-phosphoribosyl-5-aminoimidazole + 2 H+ -> 4-amino-5-hydroxymethyl-2-methylpyrimidine + glycolaldehyde + phosphate  (cytoplasm)
   Genes: THI5 [YFL058W]

811. 5'-nucleotidase (AMP)
   AMP + H2O -> adenosine + phosphate  (cytoplasm)

812. acetylcarnitine transport
   O-acetylcarnitine [peroxisome] -> O-acetylcarnitine [cytoplasm]

813. carnithine-acetylcarnithine carrier
   (R)-carnitine [mitochondrion] + O-acetylcarnitine [cytoplasm] -> (R)-carnitine [cytoplasm] + O-acetylcarnitine [mitochondrion]
   Genes: CRC1 [I2GXY4_TETBL]

814. carnitine transport
   (R)-carnitine [cytoplasm] -> (R)-carnitine [peroxisome]

815. carnitine-acetylcarnitine carrier
   (R)-carnitine [cytoplasm] + O-acetylcarnitine [peroxisome] -> (R)-carnitine [peroxisome] + O-acetylcarnitine [cytoplasm]

816. O-acetylcarnintine transport into mitochondria
   O-acetylcarnitine [cytoplasm] -> O-acetylcarnitine [mitochondrion]
   Genes: CRC1 [I2GXY4_TETBL]

817. L-carnitine transport (reversible)
   (R)-carnitine [cytoplasm] -> (R)-carnitine [extracellular]
   Genes: AGP2 [I2H110_TETBL]

818. L-carnitine transport
   (R)-carnitine [extracellular] -> (R)-carnitine [cytoplasm]
   Genes: AGP2 [I2H110_TETBL]

819. ADP transport
   ADP [cytoplasm] -> ADP [nucleus]

820. ADP transport
   ADP [cytoplasm] -> ADP [endoplasmic reticulum]

821. AMP transport
   AMP [nucleus] -> AMP [cytoplasm]

822. ATP diffusion
   ATP [cytoplasm] -> ATP [nucleus]

823. ATP transport
   ATP [cytoplasm] -> ATP [endoplasmic reticulum]

824. bicarbonate formation
   CO2 + H2O -> bicarbonate + H+  (mitochondrion)

825. bicarbonate formation (reversible)
   bicarbonate + H+ -> CO2 + H2O  (mitochondrion)

826. bicarbonate formation
   CO2 + H2O -> bicarbonate + H+  (nucleus)

827. bicarbonate formation (reversible)
   bicarbonate + H+ -> CO2 + H2O  (nucleus)

828. bicarbonate transport (reversible)
   bicarbonate [nucleus] -> bicarbonate [cytoplasm]

829. bicarbonate transport
   bicarbonate [cytoplasm] -> bicarbonate [nucleus]

830. ATP:L-threonyl,bicarbonate adenylyltransferase (No1)
   ATP + bicarbonate + L-threonine + 1.3617e-06 prot_I2H4Z3 -> diphosphate + H2O + L-Threonylcarbamoyladenylate  (cytoplasm)
   Genes: SUA5 [I2H4Z3_TETBL]

831. bicarbonate formation (reversible) (No1)
   bicarbonate + H+ + 1.382e-10 prot_I2GZ63 -> CO2 + H2O  (cytoplasm)
   Genes: NCE103 [I2GZ63_TETBL]

832. bicarbonate formation
   CO2 + H2O -> bicarbonate + H+  (extracellular)

833. bicarbonate formation (reversible)
   bicarbonate + H+ -> CO2 + H2O  (extracellular)

834. chorismate pyruvate lyase
   chorismate -> 4-hydroxybenzoate + pyruvate  (cytoplasm)

835. CMP nucleosidase
   CMP + H2O -> cytosine + ribose-5-phosphate  (cytoplasm)

836. CO2 transport
   CO2 [cytoplasm] -> CO2 [endoplasmic reticulum]

837. CO2 transport
   CO2 [nucleus] -> CO2 [cytoplasm]

838. CO2 transport
   CO2 [cytoplasm] -> CO2 [peroxisome]

839. CO2 transport
   CO2 [cytoplasm] -> CO2 [mitochondrion]

840. CO2 transport
   CO2 [cytoplasm] -> CO2 [extracellular]

841. coenzyme A transport
   CoA [cytoplasm] -> CoA [endoplasmic reticulum]

842. coenzyme A transport
   CoA [cytoplasm] -> CoA [nucleus]

843. coenzyme A transport
   CoA [peroxisome] -> CoA [cytoplasm]

844. cytidylate kinase (CMP)
   ATP + CMP -> ADP + CDP  (cytoplasm)

845. CDP transport
   CDP [cytoplasm] -> CDP [nucleus]

846. CDP transport (reversible)
   CDP [nucleus] -> CDP [cytoplasm]

847. CDP transport, cytoplasm-ER membrane
   CDP [cytoplasm] -> CDP [endoplasmic reticulum membrane]

848. CDP transport, cytoplasm-ER membrane (reversible)
   CDP [endoplasmic reticulum membrane] -> CDP [cytoplasm]

849. ATP deamination
   ATP + H+ + H2O -> ammonium + ITP  (cytoplasm)

850. ADP deamination
   ADP + H+ + H2O -> ammonium + IDP  (cytoplasm)

851. deoxyadenosine transport
   2'-deoxyadenosine [extracellular] -> 2'-deoxyadenosine [cytoplasm]

852. deoxycytidine transport
   deoxycytidine [extracellular] -> deoxycytidine [cytoplasm]

853. deoxyguanosine transport
   2'-deoxyguanosine [extracellular] -> 2'-deoxyguanosine [cytoplasm]

854. deoxyinosine transport
   2'-deoxyinosine [extracellular] -> 2'-deoxyinosine [cytoplasm]

855. deoxyuridine transport
   2'-deoxyuridine [extracellular] -> 2'-deoxyuridine [cytoplasm]
   Genes: FUI1 [I2H768_TETBL]

856. deoxyuridine kinase (ATP:deoxyuridine)
   2'-deoxyuridine + ATP -> ADP + dUMP + H+  (cytoplasm)

857. 5'-nucleotidase (dUMP)
   dUMP + H2O -> 2'-deoxyuridine + phosphate  (cytoplasm)

858. dUMP transport
   dUMP [cytoplasm] -> dUMP [nucleus]

859. dUMP transport (reversible)
   dUMP [nucleus] -> dUMP [cytoplasm]

860. dephospho-CoA kinase
   3'-dephospho-CoA + ATP -> ADP + CoA + H+  (cytoplasm)

861. dihydroneopterin triphosphate pyrophosphatase
   7,8-dihydroneopterin 3'-triphosphate + H2O -> 7,8-dihydroneopterin 3'-phosphate + diphosphate + H+  (cytoplasm)

862. dihydroneopterin monophosphate dephosphorylase (No1)
   7,8-dihydroneopterin 3'-phosphate + H2O + 7.2527e-08 prot_I2H055 -> 7,8-dihydroneopterin + phosphate  (cytoplasm)
   Genes: GET3 [I2H055_TETBL]

863. dhnpt transport
   7,8-dihydroneopterin [cytoplasm] -> 7,8-dihydroneopterin [mitochondrion]

864. dhnpt transport (reversible)
   7,8-dihydroneopterin [mitochondrion] -> 7,8-dihydroneopterin [cytoplasm]

865. diphosphate transport
   diphosphate [cytoplasm] -> diphosphate [peroxisome]

866. FMN adenylyltransferase
   ATP + FMN + H+ -> diphosphate + FAD  (mitochondrion)
   Genes: FAD1 [I2H4M0_TETBL]

867. formate transport
   formate [mitochondrion] -> formate [cytoplasm]

868. formate transport (reversible)
   formate [cytoplasm] -> formate [extracellular]
   Genes: AQR1 [I2H4Y2_TETBL]

869. formate transport
   formate [extracellular] -> formate [cytoplasm]
   Genes: AQR1 [I2H4Y2_TETBL]

870. fructose-1-phosphate kinase
   ATP + D-fructose 1-phosphate -> ADP + D-fructose 1,6-bisphosphate + H+  (cytoplasm)

871. GDP transport
   GDP [Golgi] -> GDP [cytoplasm]

872. GDP transport
   GDP [cytoplasm] -> GDP [nucleus]

873. guanosine transport
   guanosine [extracellular] -> guanosine [cytoplasm]

874. guanosine kinase
   ATP + guanosine -> ADP + GMP + H+  (cytoplasm)

875. guanosine transport
   guanosine [cytoplasm] -> guanosine [mitochondrion]

876. H+ diffusion
   H+ [extracellular] -> H+ [cytoplasm]

877. H+ diffusion
   H+ [cytoplasm] -> H+ [endoplasmic reticulum]

878. H+ diffusion
   H+ [cytoplasm] -> H+ [Golgi]

879. H+ diffusion
   H+ [cytoplasm] -> H+ [lipid particle]

880. H+ diffusion
   H+ [cytoplasm] -> H+ [nucleus]

881. H+ diffusion
   H+ [cytoplasm] -> H+ [peroxisome]

882. H+ diffusion
   H+ [cytoplasm] -> H+ [vacuole]

883. hydrogen peroxide transport
   hydrogen peroxide [cytoplasm] -> hydrogen peroxide [nucleus]

884. inosine transport
   inosine [extracellular] -> inosine [cytoplasm]

885. insosine kinase
   ATP + inosine -> ADP + H+ + IMP  (cytoplasm)

886. L-1-pyrroline-3-hydroxy-5-carboxylate spontaneous conversion to L-4-hydroxyglutamate semialdehyde
   1-pyrroline-3-hydroxy-5-carboxylic acid + H+ + H2O -> L-4-hydroxyglutamic semialdehyde  (mitochondrion)

887. L-2-amino-3-oxobutanoate decarboxylation (spontaneous)
   H+ + L-2-amino-3-oxobutanoate -> aminoacetone + CO2  (cytoplasm)

888. Aminoacetone:oxygen oxidoreductase(deaminating)(flavin-containing)
   aminoacetone + H2O + oxygen -> ammonium + hydrogen peroxide + methylglyoxal  (cytoplasm)

889. L-carnitine transport
   (R)-carnitine [mitochondrion] -> (R)-carnitine [cytoplasm]
   Genes: CRC1 [I2GXY4_TETBL]

890. L-isoleucine transport
   L-isoleucine [mitochondrion] -> L-isoleucine [cytoplasm]

891. L-isoleucine transport
   H+ [vacuole] + L-isoleucine [cytoplasm] -> H+ [cytoplasm] + L-isoleucine [vacuole]
   Genes: AVT1 [I2H359_TETBL]

892. L-isoleucine transport (reversible)
   H+ [cytoplasm] + L-isoleucine [cytoplasm] -> H+ [extracellular] + L-isoleucine [extracellular]
   Genes: BAP2 [YBR068C] or TAT1 [YBR069C] or AGP1 [YCL025C] or BAP3 [YDR046C] or GAP1 [YKR039W]

893. L-isoleucine transport
   H+ [extracellular] + L-isoleucine [extracellular] -> H+ [cytoplasm] + L-isoleucine [cytoplasm]
   Genes: BAP2 [YBR068C] or TAT1 [YBR069C] or AGP1 [YCL025C] or BAP3 [YDR046C] or GAP1 [YKR039W]

894. NADPH transport
   NADPH [cytoplasm] -> NADPH [endoplasmic reticulum]

895. NH3 transport
   ammonium [cytoplasm] -> ammonium [mitochondrion]

896. NMN transport
   NMN [extracellular] -> NMN [cytoplasm]

897. NMN transport
   NMN [cytoplasm] -> NMN [nucleus]

898. NMN transport (reversible)
   NMN [nucleus] -> NMN [cytoplasm]

899. NMN transport
   NMN [cytoplasm] -> NMN [peroxisome]

900. NMN transport (reversible)
   NMN [peroxisome] -> NMN [cytoplasm]

901. O2 transport
   oxygen [cytoplasm] -> oxygen [endoplasmic reticulum]

902. O2 transport
   oxygen [cytoplasm] -> oxygen [mitochondrion]

903. O2 transport
   oxygen [extracellular] -> oxygen [cytoplasm]

904. O2 transport
   oxygen [cytoplasm] -> oxygen [peroxisome]

905. phosphate transport
   phosphate [cytoplasm] -> phosphate [vacuole]
   Genes: PHO91 [YNR013C]

906. pyrimidine phosphatase
   5-amino-6-(5-phosphoribitylamino)uracil + H2O -> 5-amino-6-(D-ribitylamino)uracil + phosphate  (cytoplasm)

907. pyrophosphate transport
   diphosphate [cytoplasm] -> diphosphate [mitochondrion]

908. riboflavin transport
   riboflavin [extracellular] -> riboflavin [cytoplasm]
   Genes: MCH5 [I2H2I3_TETBL]

909. ribose transporter
   D-ribose [extracellular] -> D-ribose [cytoplasm]
   Genes: Tetrapisispora_blattae@Seq_1400 or HXT7 [YDR342C] or HXT4 [YHR092C]

910. thiamin phosphatase
   H2O + TMP -> phosphate + thiamine  (cytoplasm)
   Genes: DIA3 [YDL024C]

911. thiamine-phosphate kinase
   ATP + TMP -> ADP + TDP  (cytoplasm)

912. thiamine diphosphate transport
   TDP [cytoplasm] -> TDP [mitochondrion]
   Genes: TPC1 [I2H0Y7_TETBL]

913. water diffusion
   H2O [cytoplasm] -> H2O [endoplasmic reticulum]
   Genes: AQY1 [I2H8R6_TETBL]

914. water diffusion
   H2O [cytoplasm] -> H2O [Golgi]

915. water diffusion
   H2O [cytoplasm] -> H2O [mitochondrion]

916. water diffusion
   H2O [cytoplasm] -> H2O [nucleus]

917. water diffusion
   H2O [cytoplasm] -> H2O [peroxisome]

918. water diffusion
   H2O [cytoplasm] -> H2O [vacuole]

919. xanthosine transport
   xanthosine [extracellular] -> xanthosine [cytoplasm]

920. coenzyme A: cytoplasm to LP
   CoA [cytoplasm] -> CoA [lipid particle]

921. proton leak
   H+ [cytoplasm] -> H+ [mitochondrion]

922. H+ transport, cytoplasm-ER membrane
   H+ [cytoplasm] -> H+ [endoplasmic reticulum membrane]

923. H2O transport, cytoplasm-ER membrane
   H2O [cytoplasm] -> H2O [endoplasmic reticulum membrane]
   Genes: AQY1 [I2H8R6_TETBL]

924. CO2 transport, cytoplasm-ER membrane
   CO2 [cytoplasm] -> CO2 [endoplasmic reticulum membrane]

925. coenzyme A transport, cytoplasm-ER membrane
   CoA [cytoplasm] -> CoA [endoplasmic reticulum membrane]

926. NADPH transport, cytoplasm-ER membrane
   NADPH [cytoplasm] -> NADPH [endoplasmic reticulum membrane]

927. O2 transport, cytoplasm-ER membrane
   oxygen [cytoplasm] -> oxygen [endoplasmic reticulum membrane]

928. NADH transport, cytoplasm-ER membrane
   NADH [cytoplasm] -> NADH [endoplasmic reticulum membrane]

929. NAD transport, cytoplasm-ER membrane
   NAD [cytoplasm] -> NAD [endoplasmic reticulum membrane]

930. diphosphate transport, cytoplasm-ER membrane
   diphosphate [cytoplasm] -> diphosphate [endoplasmic reticulum membrane]

931. phosphate transport, cytoplasm-ER membrane
   phosphate [cytoplasm] -> phosphate [endoplasmic reticulum membrane]

932. CMP transport, cytoplasm-ER membrane
   CMP [cytoplasm] -> CMP [endoplasmic reticulum membrane]

933. ATP transport, cytoplasm-ER membrane
   ATP [cytoplasm] -> ATP [endoplasmic reticulum membrane]

934. AMP transport, cytoplasm-ER membrane
   AMP [cytoplasm] -> AMP [endoplasmic reticulum membrane]

935. NADPH transport, cytoplasm-lipid particle
   NADPH [cytoplasm] -> NADPH [lipid particle]

936. ATP transport, cytoplasm-lipid particle
   ATP [cytoplasm] -> ATP [lipid particle]

937. AMP transport, cytoplasm-lipid particle
   AMP [cytoplasm] -> AMP [lipid particle]

938. diphosphate transport, cytoplasm-lipid particle
   diphosphate [cytoplasm] -> diphosphate [lipid particle]

939. H2O transport, cytoplasm-lipid particle
   H2O [cytoplasm] -> H2O [lipid particle]

940. ATP transport, cytoplasm-cell envelope
   ATP [cytoplasm] -> ATP [cell envelope]

941. ADP transport, cytoplasm-cell envelope
   ADP [cytoplasm] -> ADP [cell envelope]

942. H+ transport, cytoplasm-cell envelope
   H+ [cytoplasm] -> H+ [cell envelope]

943. H2O transport, cytoplasm-cell envelope
   H2O [cytoplasm] -> H2O [cell envelope]
   Genes: AQY1 [I2H8R6_TETBL]

944. phosphate transport, cytoplasm-cell envelope
   phosphate [cytoplasm] -> phosphate [cell envelope]
   Genes: PHO87 [I2H1Z6_TETBL] or PHO90 [YJL198W] or PHO84 [I2GYD4_TETBL]

945. H2O transport, cytoplasm-vacuolar membrane
   H2O [cytoplasm] -> H2O [vacuolar membrane]

946. phosphate transport, cytoplasm-vacuolar membrane
   phosphate [cytoplasm] -> phosphate [vacuolar membrane]
   Genes: PHO91 [YNR013C]

947. H+ transport, cytoplasm-vacuolar membrane
   H+ [cytoplasm] -> H+ [vacuolar membrane]

948. ATP transport, cytoplasm-vacuolar membrane
   ATP [cytoplasm] -> ATP [vacuolar membrane]

949. ADP transport, cytoplasm-vacuolar membrane
   ADP [cytoplasm] -> ADP [vacuolar membrane]

950. carbon dioxide transport, cytoplasm-vacuolar membrane
   CO2 [cytoplasm] -> CO2 [vacuolar membrane]

951. H2O transport, cytoplasm-Golgi membrane
   H2O [cytoplasm] -> H2O [Golgi membrane]

952. phosphate transport, cytoplasm-Golgi membrane
   phosphate [cytoplasm] -> phosphate [Golgi membrane]

953. H+ transport, cytoplasm-Golgi membrane
   H+ [cytoplasm] -> H+ [Golgi membrane]

954. carbon dioxide transport, cytoplasm-Golgi membrane
   CO2 [cytoplasm] -> CO2 [Golgi membrane]

955. ATP transport, cytoplasm-Golgi membrane
   ATP [cytoplasm] -> ATP [Golgi membrane]

956. ADP transport, cytoplasm-Golgi membrane
   ADP [cytoplasm] -> ADP [Golgi membrane]

957. H2O transport, cytoplasm-mitochondrial membrane
   H2O [cytoplasm] -> H2O [mitochondrial membrane]

958. carbon dioxide transport, cytoplasm-mitochondrial membrane
   CO2 [cytoplasm] -> CO2 [mitochondrial membrane]

959. coenzyme A transport, mitochondrial membrane-cytoplasm
   CoA [mitochondrial membrane] -> CoA [cytoplasm]
   Genes: LEU5 [I2GZB5_TETBL]

960. phosphate transport, ER-ER membrane
   phosphate [endoplasmic reticulum] -> phosphate [endoplasmic reticulum membrane]

961. H+ transport, mitochondrion-mitochondrial membrane
   H+ [mitochondrion] -> H+ [mitochondrial membrane]

962. CMP transport, mitochondrion-mitochondrial membrane
   CMP [mitochondrion] -> CMP [mitochondrial membrane]
   Genes: RIM2 [I2GYU1_TETBL]

963. phosphate transport, mitochondrion-mitochondrial membrane
   phosphate [mitochondrion] -> phosphate [mitochondrial membrane]
   Genes: PIC2 [I2H3G1_TETBL] or MIR1 [I2H3A4_TETBL] or DIC1 [I2GW71_TETBL]

964. diphosphate transport, mitochondrion-mitochondrial membrane
   diphosphate [mitochondrion] -> diphosphate [mitochondrial membrane]

965. non-growth associated maintenance reaction
   ATP + H2O -> ADP + H+ + phosphate  (cytoplasm)

966. phytosphingosine [endoplasmic reticulum] SLIME rxn
   phytosphingosine [endoplasmic reticulum] -> 0.317513 long-chain base backbone [endoplasmic reticulum] + 0.284483 C18:0 chain [cytoplasm]

967. long-chain base transport
   long-chain base backbone [endoplasmic reticulum] -> long-chain base backbone [cytoplasm]

968. phytosphingosine 1-phosphate [endoplasmic reticulum] SLIME rxn
   phytosphingosine 1-phosphate [endoplasmic reticulum] -> 0.397493 long-chain base phosphate backbone [endoplasmic reticulum] + 0.284483 C18:0 chain [cytoplasm]

969. long-chain base phosphate transport
   long-chain base phosphate backbone [endoplasmic reticulum] -> long-chain base phosphate backbone [cytoplasm]

970. sphinganine [endoplasmic reticulum] SLIME rxn
   sphinganine [endoplasmic reticulum] -> 0.302521 long-chain base backbone [endoplasmic reticulum] + 0.284483 C18:0 chain [cytoplasm]

971. sphinganine 1-phosphate [endoplasmic reticulum] SLIME rxn
   sphinganine 1-phosphate [endoplasmic reticulum] -> 0.380485 long-chain base phosphate backbone [endoplasmic reticulum] + 0.284483 C18:0 chain [cytoplasm]

972. phosphatidylglycerol (1-16:0, 2-16:1) [mitochondrial membrane] SLIME rxn
   phosphatidylglycerol (1-16:0, 2-16:1) [mitochondrial membrane] -> 0.720965 phosphatidylglycerol backbone [mitochondrial membrane] + 0.256429 C16:0 chain [cytoplasm] + 0.254413 C16:1 chain [cytoplasm]

973. phosphatidylglycerol transport
   phosphatidylglycerol backbone [mitochondrial membrane] -> phosphatidylglycerol backbone [cytoplasm]

974. phosphatidylglycerol (1-16:1, 2-16:1) [mitochondrial membrane] SLIME rxn
   phosphatidylglycerol (1-16:1, 2-16:1) [mitochondrial membrane] -> 0.71895 phosphatidylglycerol backbone [mitochondrial membrane] + 0.508826 C16:1 chain [cytoplasm]

975. phosphatidylglycerol (1-18:0, 2-16:1) [mitochondrial membrane] SLIME rxn
   phosphatidylglycerol (1-18:0, 2-16:1) [mitochondrial membrane] -> 0.749019 phosphatidylglycerol backbone [mitochondrial membrane] + 0.254413 C16:1 chain [cytoplasm] + 0.284483 C18:0 chain [cytoplasm]

976. phosphatidylglycerol (1-18:1, 2-16:1) [mitochondrial membrane] SLIME rxn
   phosphatidylglycerol (1-18:1, 2-16:1) [mitochondrial membrane] -> 0.747003 phosphatidylglycerol backbone [mitochondrial membrane] + 0.254413 C16:1 chain [cytoplasm] + 0.282467 C18:1 chain [cytoplasm]

977. phosphatidylglycerol (1-16:0, 2-18:1) [mitochondrial membrane] SLIME rxn
   phosphatidylglycerol (1-16:0, 2-18:1) [mitochondrial membrane] -> 0.749019 phosphatidylglycerol backbone [mitochondrial membrane] + 0.256429 C16:0 chain [cytoplasm] + 0.282467 C18:1 chain [cytoplasm]

978. phosphatidylglycerol (1-16:1, 2-18:1) [mitochondrial membrane] SLIME rxn
   phosphatidylglycerol (1-16:1, 2-18:1) [mitochondrial membrane] -> 0.747003 phosphatidylglycerol backbone [mitochondrial membrane] + 0.254413 C16:1 chain [cytoplasm] + 0.282467 C18:1 chain [cytoplasm]

979. cardiolipin (1-16:0, 2-16:1, 3-16:0, 4-16:1) [mitochondrial membrane] SLIME rxn
   cardiolipin (1-16:0, 2-16:1, 3-16:0, 4-16:1) [mitochondrial membrane] -> 1.35185 cardiolipin backbone [mitochondrial membrane] + 0.512858 C16:0 chain [cytoplasm] + 0.508826 C16:1 chain [cytoplasm]

980. cardiolipin transport
   cardiolipin backbone [mitochondrial membrane] -> cardiolipin backbone [cytoplasm]

981. cardiolipin (1-16:0, 2-16:1, 3-16:1, 4-16:1) [mitochondrial membrane] SLIME rxn
   cardiolipin (1-16:0, 2-16:1, 3-16:1, 4-16:1) [mitochondrial membrane] -> 1.34782 cardiolipin backbone [mitochondrial membrane] + 0.256429 C16:0 chain [cytoplasm] + 0.763239 C16:1 chain [cytoplasm]

982. cardiolipin (1-16:0, 2-16:1, 3-18:0, 4-16:1) [mitochondrial membrane] SLIME rxn
   cardiolipin (1-16:0, 2-16:1, 3-18:0, 4-16:1) [mitochondrial membrane] -> 1.37991 cardiolipin backbone [mitochondrial membrane] + 0.256429 C16:0 chain [cytoplasm] + 0.508826 C16:1 chain [cytoplasm] + 0.284483 C18:0 chain [cytoplasm]

983. cardiolipin (1-16:0, 2-16:1, 3-18:1, 4-16:1) [mitochondrial membrane] SLIME rxn
   cardiolipin (1-16:0, 2-16:1, 3-18:1, 4-16:1) [mitochondrial membrane] -> 1.37587 cardiolipin backbone [mitochondrial membrane] + 0.256429 C16:0 chain [cytoplasm] + 0.508826 C16:1 chain [cytoplasm] + 0.282467 C18:1 chain [cytoplasm]

984. cardiolipin (1-16:0, 2-16:1, 3-16:0, 4-18:1) [mitochondrial membrane] SLIME rxn
   cardiolipin (1-16:0, 2-16:1, 3-16:0, 4-18:1) [mitochondrial membrane] -> 1.37991 cardiolipin backbone [mitochondrial membrane] + 0.512858 C16:0 chain [cytoplasm] + 0.254413 C16:1 chain [cytoplasm] + 0.282467 C18:1 chain [cytoplasm]

985. cardiolipin (1-16:0, 2-16:1, 3-16:1, 4-18:1) [mitochondrial membrane] SLIME rxn
   cardiolipin (1-16:0, 2-16:1, 3-16:1, 4-18:1) [mitochondrial membrane] -> 1.37587 cardiolipin backbone [mitochondrial membrane] + 0.256429 C16:0 chain [cytoplasm] + 0.508826 C16:1 chain [cytoplasm] + 0.282467 C18:1 chain [cytoplasm]

986. cardiolipin (1-16:1, 2-16:1, 3-16:0, 4-16:1) [mitochondrial membrane] SLIME rxn
   cardiolipin (1-16:1, 2-16:1, 3-16:0, 4-16:1) [mitochondrial membrane] -> 1.34984 cardiolipin backbone [mitochondrial membrane] + 0.256429 C16:0 chain [cytoplasm] + 0.763239 C16:1 chain [cytoplasm]

987. cardiolipin (1-16:1, 2-16:1, 3-16:1, 4-16:1) [mitochondrial membrane] SLIME rxn
   cardiolipin (1-16:1, 2-16:1, 3-16:1, 4-16:1) [mitochondrial membrane] -> 1.3458 cardiolipin backbone [mitochondrial membrane] + 1.01765 C16:1 chain [cytoplasm]

988. cardiolipin (1-16:1, 2-16:1, 3-18:0, 4-16:1) [mitochondrial membrane] SLIME rxn
   cardiolipin (1-16:1, 2-16:1, 3-18:0, 4-16:1) [mitochondrial membrane] -> 1.37789 cardiolipin backbone [mitochondrial membrane] + 0.763239 C16:1 chain [cytoplasm] + 0.284483 C18:0 chain [cytoplasm]

989. cardiolipin (1-16:1, 2-16:1, 3-18:1, 4-16:1) [mitochondrial membrane] SLIME rxn
   cardiolipin (1-16:1, 2-16:1, 3-18:1, 4-16:1) [mitochondrial membrane] -> 1.37386 cardiolipin backbone [mitochondrial membrane] + 0.763239 C16:1 chain [cytoplasm] + 0.282467 C18:1 chain [cytoplasm]

990. cardiolipin (1-16:1, 2-16:1, 3-16:0, 4-18:1) [mitochondrial membrane] SLIME rxn
   cardiolipin (1-16:1, 2-16:1, 3-16:0, 4-18:1) [mitochondrial membrane] -> 1.37789 cardiolipin backbone [mitochondrial membrane] + 0.256429 C16:0 chain [cytoplasm] + 0.508826 C16:1 chain [cytoplasm] + 0.282467 C18:1 chain [cytoplasm]

991. cardiolipin (1-16:1, 2-16:1, 3-16:1, 4-18:1) [mitochondrial membrane] SLIME rxn
   cardiolipin (1-16:1, 2-16:1, 3-16:1, 4-18:1) [mitochondrial membrane] -> 1.37386 cardiolipin backbone [mitochondrial membrane] + 0.763239 C16:1 chain [cytoplasm] + 0.282467 C18:1 chain [cytoplasm]

992. cardiolipin (1-18:0, 2-16:1, 3-16:0, 4-16:1) [mitochondrial membrane] SLIME rxn
   cardiolipin (1-18:0, 2-16:1, 3-16:0, 4-16:1) [mitochondrial membrane] -> 1.37991 cardiolipin backbone [mitochondrial membrane] + 0.256429 C16:0 chain [cytoplasm] + 0.508826 C16:1 chain [cytoplasm] + 0.284483 C18:0 chain [cytoplasm]

993. cardiolipin (1-18:0, 2-16:1, 3-16:1, 4-16:1) [mitochondrial membrane] SLIME rxn
   cardiolipin (1-18:0, 2-16:1, 3-16:1, 4-16:1) [mitochondrial membrane] -> 1.37587 cardiolipin backbone [mitochondrial membrane] + 0.763239 C16:1 chain [cytoplasm] + 0.284483 C18:0 chain [cytoplasm]

994. cardiolipin (1-18:0, 2-16:1, 3-18:0, 4-16:1) [mitochondrial membrane] SLIME rxn
   cardiolipin (1-18:0, 2-16:1, 3-18:0, 4-16:1) [mitochondrial membrane] -> 1.40796 cardiolipin backbone [mitochondrial membrane] + 0.508826 C16:1 chain [cytoplasm] + 0.568965 C18:0 chain [cytoplasm]

995. cardiolipin (1-18:0, 2-16:1, 3-18:1, 4-16:1) [mitochondrial membrane] SLIME rxn
   cardiolipin (1-18:0, 2-16:1, 3-18:1, 4-16:1) [mitochondrial membrane] -> 1.40393 cardiolipin backbone [mitochondrial membrane] + 0.508826 C16:1 chain [cytoplasm] + 0.284483 C18:0 chain [cytoplasm] + 0.282467 C18:1 chain [cytoplasm]

996. cardiolipin (1-18:0, 2-16:1, 3-16:0, 4-18:1) [mitochondrial membrane] SLIME rxn
   cardiolipin (1-18:0, 2-16:1, 3-16:0, 4-18:1) [mitochondrial membrane] -> 1.40796 cardiolipin backbone [mitochondrial membrane] + 0.256429 C16:0 chain [cytoplasm] + 0.254413 C16:1 chain [cytoplasm] + 0.284483 C18:0 chain [cytoplasm] + 0.282467 C18:1 chain [cytoplasm]

997. cardiolipin (1-18:0, 2-16:1, 3-16:1, 4-18:1) [mitochondrial membrane] SLIME rxn
   cardiolipin (1-18:0, 2-16:1, 3-16:1, 4-18:1) [mitochondrial membrane] -> 1.40393 cardiolipin backbone [mitochondrial membrane] + 0.508826 C16:1 chain [cytoplasm] + 0.284483 C18:0 chain [cytoplasm] + 0.282467 C18:1 chain [cytoplasm]

998. cardiolipin (1-18:1, 2-16:1, 3-16:0, 4-16:1) [mitochondrial membrane] SLIME rxn
   cardiolipin (1-18:1, 2-16:1, 3-16:0, 4-16:1) [mitochondrial membrane] -> 1.37789 cardiolipin backbone [mitochondrial membrane] + 0.256429 C16:0 chain [cytoplasm] + 0.508826 C16:1 chain [cytoplasm] + 0.282467 C18:1 chain [cytoplasm]

999. cardiolipin (1-18:1, 2-16:1, 3-16:1, 4-16:1) [mitochondrial membrane] SLIME rxn
   cardiolipin (1-18:1, 2-16:1, 3-16:1, 4-16:1) [mitochondrial membrane] -> 1.37386 cardiolipin backbone [mitochondrial membrane] + 0.763239 C16:1 chain [cytoplasm] + 0.282467 C18:1 chain [cytoplasm]

1000. cardiolipin (1-18:1, 2-16:1, 3-18:0, 4-16:1) [mitochondrial membrane] SLIME rxn
   cardiolipin (1-18:1, 2-16:1, 3-18:0, 4-16:1) [mitochondrial membrane] -> 1.40594 cardiolipin backbone [mitochondrial membrane] + 0.508826 C16:1 chain [cytoplasm] + 0.284483 C18:0 chain [cytoplasm] + 0.282467 C18:1 chain [cytoplasm]

1001. cardiolipin (1-18:1, 2-16:1, 3-18:1, 4-16:1) [mitochondrial membrane] SLIME rxn
   cardiolipin (1-18:1, 2-16:1, 3-18:1, 4-16:1) [mitochondrial membrane] -> 1.40191 cardiolipin backbone [mitochondrial membrane] + 0.508826 C16:1 chain [cytoplasm] + 0.564934 C18:1 chain [cytoplasm]

1002. cardiolipin (1-18:1, 2-16:1, 3-16:0, 4-18:1) [mitochondrial membrane] SLIME rxn
   cardiolipin (1-18:1, 2-16:1, 3-16:0, 4-18:1) [mitochondrial membrane] -> 1.40594 cardiolipin backbone [mitochondrial membrane] + 0.256429 C16:0 chain [cytoplasm] + 0.254413 C16:1 chain [cytoplasm] + 0.564934 C18:1 chain [cytoplasm]

1003. cardiolipin (1-18:1, 2-16:1, 3-16:1, 4-18:1) [mitochondrial membrane] SLIME rxn
   cardiolipin (1-18:1, 2-16:1, 3-16:1, 4-18:1) [mitochondrial membrane] -> 1.40191 cardiolipin backbone [mitochondrial membrane] + 0.508826 C16:1 chain [cytoplasm] + 0.564934 C18:1 chain [cytoplasm]

1004. cardiolipin (1-16:0, 2-18:1, 3-16:0, 4-16:1) [mitochondrial membrane] SLIME rxn
   cardiolipin (1-16:0, 2-18:1, 3-16:0, 4-16:1) [mitochondrial membrane] -> 1.37991 cardiolipin backbone [mitochondrial membrane] + 0.512858 C16:0 chain [cytoplasm] + 0.254413 C16:1 chain [cytoplasm] + 0.282467 C18:1 chain [cytoplasm]

1005. cardiolipin (1-16:0, 2-18:1, 3-16:1, 4-16:1) [mitochondrial membrane] SLIME rxn
   cardiolipin (1-16:0, 2-18:1, 3-16:1, 4-16:1) [mitochondrial membrane] -> 1.37587 cardiolipin backbone [mitochondrial membrane] + 0.256429 C16:0 chain [cytoplasm] + 0.508826 C16:1 chain [cytoplasm] + 0.282467 C18:1 chain [cytoplasm]

1006. cardiolipin (1-16:0, 2-18:1, 3-18:0, 4-16:1) [mitochondrial membrane] SLIME rxn
   cardiolipin (1-16:0, 2-18:1, 3-18:0, 4-16:1) [mitochondrial membrane] -> 1.40796 cardiolipin backbone [mitochondrial membrane] + 0.256429 C16:0 chain [cytoplasm] + 0.254413 C16:1 chain [cytoplasm] + 0.284483 C18:0 chain [cytoplasm] + 0.282467 C18:1 chain [cytoplasm]

1007. cardiolipin (1-16:0, 2-18:1, 3-18:1, 4-16:1) [mitochondrial membrane] SLIME rxn
   cardiolipin (1-16:0, 2-18:1, 3-18:1, 4-16:1) [mitochondrial membrane] -> 1.40393 cardiolipin backbone [mitochondrial membrane] + 0.256429 C16:0 chain [cytoplasm] + 0.254413 C16:1 chain [cytoplasm] + 0.564934 C18:1 chain [cytoplasm]

1008. cardiolipin (1-16:0, 2-18:1, 3-16:0, 4-18:1) [mitochondrial membrane] SLIME rxn
   cardiolipin (1-16:0, 2-18:1, 3-16:0, 4-18:1) [mitochondrial membrane] -> 1.40796 cardiolipin backbone [mitochondrial membrane] + 0.512858 C16:0 chain [cytoplasm] + 0.564934 C18:1 chain [cytoplasm]

1009. cardiolipin (1-16:0, 2-18:1, 3-16:1, 4-18:1) [mitochondrial membrane] SLIME rxn
   cardiolipin (1-16:0, 2-18:1, 3-16:1, 4-18:1) [mitochondrial membrane] -> 1.40393 cardiolipin backbone [mitochondrial membrane] + 0.256429 C16:0 chain [cytoplasm] + 0.254413 C16:1 chain [cytoplasm] + 0.564934 C18:1 chain [cytoplasm]

1010. cardiolipin (1-16:1, 2-18:1, 3-16:0, 4-16:1) [mitochondrial membrane] SLIME rxn
   cardiolipin (1-16:1, 2-18:1, 3-16:0, 4-16:1) [mitochondrial membrane] -> 1.37789 cardiolipin backbone [mitochondrial membrane] + 0.256429 C16:0 chain [cytoplasm] + 0.508826 C16:1 chain [cytoplasm] + 0.282467 C18:1 chain [cytoplasm]

1011. cardiolipin (1-16:1, 2-18:1, 3-16:1, 4-16:1) [mitochondrial membrane] SLIME rxn
   cardiolipin (1-16:1, 2-18:1, 3-16:1, 4-16:1) [mitochondrial membrane] -> 1.37386 cardiolipin backbone [mitochondrial membrane] + 0.763239 C16:1 chain [cytoplasm] + 0.282467 C18:1 chain [cytoplasm]

1012. cardiolipin (1-16:1, 2-18:1, 3-18:0, 4-16:1) [mitochondrial membrane] SLIME rxn
   cardiolipin (1-16:1, 2-18:1, 3-18:0, 4-16:1) [mitochondrial membrane] -> 1.40594 cardiolipin backbone [mitochondrial membrane] + 0.508826 C16:1 chain [cytoplasm] + 0.284483 C18:0 chain [cytoplasm] + 0.282467 C18:1 chain [cytoplasm]

1013. cardiolipin (1-16:1, 2-18:1, 3-18:1, 4-16:1) [mitochondrial membrane] SLIME rxn
   cardiolipin (1-16:1, 2-18:1, 3-18:1, 4-16:1) [mitochondrial membrane] -> 1.40191 cardiolipin backbone [mitochondrial membrane] + 0.508826 C16:1 chain [cytoplasm] + 0.564934 C18:1 chain [cytoplasm]

1014. cardiolipin (1-16:1, 2-18:1, 3-16:0, 4-18:1) [mitochondrial membrane] SLIME rxn
   cardiolipin (1-16:1, 2-18:1, 3-16:0, 4-18:1) [mitochondrial membrane] -> 1.40594 cardiolipin backbone [mitochondrial membrane] + 0.256429 C16:0 chain [cytoplasm] + 0.254413 C16:1 chain [cytoplasm] + 0.564934 C18:1 chain [cytoplasm]

1015. cardiolipin (1-16:1, 2-18:1, 3-16:1, 4-18:1) [mitochondrial membrane] SLIME rxn
   cardiolipin (1-16:1, 2-18:1, 3-16:1, 4-18:1) [mitochondrial membrane] -> 1.40191 cardiolipin backbone [mitochondrial membrane] + 0.508826 C16:1 chain [cytoplasm] + 0.564934 C18:1 chain [cytoplasm]

1016. cardiolipin (1-18:1, 2-18:1, 3-16:0, 4-16:1) [mitochondrial membrane] SLIME rxn
   cardiolipin (1-18:1, 2-18:1, 3-16:0, 4-16:1) [mitochondrial membrane] -> 1.40594 cardiolipin backbone [mitochondrial membrane] + 0.256429 C16:0 chain [cytoplasm] + 0.254413 C16:1 chain [cytoplasm] + 0.564934 C18:1 chain [cytoplasm]

1017. cardiolipin (1-18:1, 2-18:1, 3-16:1, 4-16:1) [mitochondrial membrane] SLIME rxn
   cardiolipin (1-18:1, 2-18:1, 3-16:1, 4-16:1) [mitochondrial membrane] -> 1.40191 cardiolipin backbone [mitochondrial membrane] + 0.508826 C16:1 chain [cytoplasm] + 0.564934 C18:1 chain [cytoplasm]

1018. cardiolipin (1-18:1, 2-18:1, 3-18:0, 4-16:1) [mitochondrial membrane] SLIME rxn
   cardiolipin (1-18:1, 2-18:1, 3-18:0, 4-16:1) [mitochondrial membrane] -> 1.434 cardiolipin backbone [mitochondrial membrane] + 0.254413 C16:1 chain [cytoplasm] + 0.284483 C18:0 chain [cytoplasm] + 0.564934 C18:1 chain [cytoplasm]

1019. cardiolipin (1-18:1, 2-18:1, 3-18:1, 4-16:1) [mitochondrial membrane] SLIME rxn
   cardiolipin (1-18:1, 2-18:1, 3-18:1, 4-16:1) [mitochondrial membrane] -> 1.42997 cardiolipin backbone [mitochondrial membrane] + 0.254413 C16:1 chain [cytoplasm] + 0.8474 C18:1 chain [cytoplasm]